Coenzyme A biosynthesis in Methylobacterium pseudosasicola

Class: Cofactor biosynthesis. Proteins placed by automatic annotation (unreviewed entries).

Sub-pathway: CoA from (R)-pantothenate
Step 1 of 5: pantothenate kinase (EC 2.7.1.33). Genes: coaA (SAMN05192568_101056, A0A1I4KDH8)
  (R)-pantothenate + ATP = (R)-4'-phosphopantothenate + ADP + H(+) [RHEA:16373]
Step 3 of 5: phosphopantothenoylcysteine decarboxylase (EC 4.1.1.36); phosphopantothenate--cysteine ligase (CTP) (EC 6.3.2.5). Genes: coaBC (SAMN05192568_102585, A0A1I4PMR4)
  N-[(R)-4-phosphopantothenoyl]-L-cysteine + H(+) = (R)-4'-phosphopantetheine + CO2 [RHEA:16793]
  (R)-4'-phosphopantothenate + L-cysteine + CTP = N-[(R)-4-phosphopantothenoyl]-L-cysteine + CMP + diphosphate + H(+) [RHEA:19397]
Step 4 of 5: pantetheine-phosphate adenylyltransferase (EC 2.7.7.3). Genes: coaD (SAMN05192568_102041, A0A1I4NC24)
  (R)-4'-phosphopantetheine + ATP + H(+) = 3'-dephospho-CoA + diphosphate [RHEA:19801]
Step 5 of 5: dephospho-CoA kinase (EC 2.7.1.24). Genes: coaE (SAMN05192568_100982, A0A1I4K0J5)
  3'-dephospho-CoA + ATP = ADP + CoA + H(+) [RHEA:18245]
